Pantoea ananatis TZ39

Carbohydrate-active enzymes of this genome, by CAZy family (locus or protein name [GenBank protein]).
Taxonomy ID: 553
Lineage: cellular organisms; Bacteria; Pseudomonadati; Pseudomonadota; Gammaproteobacteria; Enterobacterales; Erwiniaceae; Pantoea
Glycoside Hydrolases (GH) in 51 proteins; GlycosylTransferases (GT) in 55 proteins; Polysaccharide Lyases (PL) in 1 proteins; Carbohydrate Esterases (CE) in 3 proteins; Carbohydrate-Binding Modules (CBM) in 8 proteins

GH1
  K4732_16170 [QZE28428.1]
  K4732_13325 [QZE27923.1]
  K4732_00140 [QZE29256.1]
  K4732_04595 [QZE30063.1]
  K4732_22290 [QZE31506.1]
GH2
  K4732_12435 (UidA) [QZE27770.1]
  K4732_19420 [QZE29003.1]
GH3
  K4732_13020 (NagZ) [QZE27867.1]
  K4732_10750 [QZE27466.1]
  K4732_14275 (BglX) [QZE28093.1]
GH4
  K4732_09585 [QZE30973.1]
  K4732_04355 [QZE31163.1]
GH8
  K4732_20495 [QZE29191.1]
GH10
  K4732_19205 [QZE28961.1]
GH13
  K4732_11705 (TreY) [QZE27635.1]
  K4732_01820 [QZE29562.1]
  K4732_09025 (AmyA) [QZE30872.1]
GH15
  K4732_14310 [QZE28100.1]
  K4732_21915 [QZE31666.1]
GH20
  K4732_18505 [QZE28842.1]
GH23
  K4732_12795 (EmtA) [QZE27826.1]
  K4732_17600 (SltY) [QZE28695.1]
  K4732_05875 (MltF) [QZE30292.1]
  K4732_04335 (MltC) [QZE30015.1]
GH23+CBM50+CBM50
  K4732_16690 (MltD) [QZE28524.1]
GH24
  K4732_16385 [QZE28465.1]
  K4732_03230 [QZE29820.1]
GH28
  K4732_15125 [QZE28246.1]
  K4732_19455 [QZE29010.1]
GH31
  K4732_03780 [QZE29922.1]
  K4732_02820 [QZE29745.1]
GH32
  K4732_19400 [QZE28999.1]
GH33
  K4732_22085 [QZE31467.1]
GH37
  K4732_12755 (TreA) [QZE27818.1]
  K4732_04250 [QZE31162.1]
GH38
  K4732_08755 (MngB) [QZE30825.1]
GH43
  K4732_17150 [QZE28608.1]
GH51
  K4732_07460 [QZE30584.1]
GH73
  K4732_13145 (FlgJ) [QZE27890.1]
GH77
  K4732_10950 (MalQ) [QZE27504.1]
  K4732_01795 (MalQ) [QZE29557.1]
GH102
  K4732_04790 (MltA) [QZE30097.1]
GH103
  K4732_05090 (MltB) [QZE30154.1]
GH186
  K4732_13310 [QZE31263.1]
  K4732_07330 [QZE30559.1]
  K4732_02925 [QZE29765.1]
GHnc
  K4732_13070 (YceG) [QZE27876.1]
GT1
  K4732_17080 [QZE28596.1]
  K4732_21345 [QZE31562.1]
GT2
  K4732_13305 (MdoH) [QZE27920.1]
  K4732_13635 [QZE27975.1]
  K4732_00710 [QZE29358.1]
  K4732_19170 [QZE28954.1]
  K4732_19180 [QZE28956.1]
  K4732_00730 [QZE29362.1]
  K4732_20515 (BcsA) [QZE29195.1]
  K4732_07880 [QZE30663.1]
  K4732_07875 [QZE30662.1]
  K4732_05670 (fragment) [QZE31175.1]
  K4732_21970 (ArnC) [QZE31448.1]
  K4732_07960 [QZE30679.1]
  K4732_07955 [QZE30678.1]
GT2+GT2
  K4732_09065 [QZE30880.1]
GT4
  K4732_00760 [QZE29367.1]
  K4732_00720 [QZE29360.1]
  K4732_00745 [QZE29365.1]
  K4732_07970 [QZE30681.1]
  K4732_07885 [QZE30664.1]
  K4732_07900 [QZE30667.1]
GT5
  K4732_01760 (GlgA) [QZE29550.1]
GT8
  K4732_08260 [QZE30733.1]
GT9
  K4732_00755 [QZE29366.1]
  K4732_00735 [QZE29363.1]
  K4732_00770 (RfaC) [QZE29369.1]
  K4732_00725 (RfaQ) [QZE29361.1]
  K4732_00775 (RfaF) [QZE29370.1]
GT19
  K4732_16820 (LpxB) [QZE28545.1]
GT20
  K4732_12355 [QZE27754.1]
  K4732_09310 (OtsA) [QZE30923.1]
GT26
  K4732_20375 (RffM) [QZE29170.1]
GT28
  K4732_17250 (MurG) [QZE28628.1]
GT30
  K4732_00715 (WaaA) [QZE29359.1]
GT35
  K4732_10945 (MalP) [QZE27503.1]
  K4732_01765 (GlgP) [QZE29551.1]
  K4732_01790 (MalP) [QZE29556.1]
GT51
  K4732_16975 (MrcB) [QZE28576.1]
  K4732_18785 (MtgA) [QZE28894.1]
  K4732_05980 (PbpC) [QZE30313.1]
  K4732_01880 (MrcA) [QZE29574.1]
GT56
  K4732_20385 [QZE29172.1]
GT81
  K4732_08875 [QZE30845.1]
GT83
  K4732_21955 (ArnT) [QZE31445.1]
GT112
  K4732_04080 [QZE29974.1]
  K4732_19100 [QZE31320.1]
  K4732_12515 [QZE31252.1]
GT119
  K4732_14935 (MrdB) [QZE31280.1]
  K4732_17255 (FtsW) [QZE28629.1]
GT120
  K4732_20380 (WzyE) [QZE29171.1]
GT121
  K4732_00765 [QZE29368.1]
GT122
  K4732_07870 [QZE30661.1]
GT129
  K4732_07965 [QZE30680.1]
GTnc
  K4732_10720 [QZE27460.1]
PL38
  K4732_16910 [QZE28563.1]
CE4
  K4732_16645 (PuuE) [QZE28516.1]
CE9
  K4732_14790 (NagA) [QZE28189.1]
CE11
  K4732_17220 (LpxC) [QZE28622.1]
CBM48+GH13
  K4732_11710 (GlgX) [QZE27636.1]
  K4732_11700 (TreZ) [QZE27634.1]
  K4732_01745 (GlgB) [QZE29547.1]
  K4732_01750 (GlgX) [QZE29548.1]
CBM50
  K4732_05065 (NlpD) [QZE30150.1]
  K4732_09495 (MepM) [QZE30956.1]
CBM50+CBM50
  K4732_02590 (AmiB) [QZE29702.1]